# Chromatin organisation > histone chaperone activities > CAF1 histone chaperone complex

Organism: Trifolium pratense
Source: MapMan bin assignment (PLAZA 5.0)

Chromatin organisation > histone chaperone activities > CAF1 histone chaperone complex > component CAF1a/FAS1 (2):
TPR.G31229, TPR.G32502

Chromatin organisation > histone chaperone activities > CAF1 histone chaperone complex > component CAF1b/FAS2 (2):
- TPR.G37327
- TPR.G8435

Chromatin organisation > histone chaperone activities > CAF1 histone chaperone complex > component CAF1c/MSI (3):
TPR.G2951, TPR.G39195, TPR.G6554

Identifier: 12.2.1
Parent bin: Chromatin organisation > histone chaperone activities
Child terms with annotated genes: Chromatin organisation > histone chaperone activities > CAF1 histone chaperone complex > component CAF1a/FAS1 (2); Chromatin organisation > histone chaperone activities > CAF1 histone chaperone complex > component CAF1b/FAS2 (2); Chromatin organisation > histone chaperone activities > CAF1 histone chaperone complex > component CAF1c/MSI (3)
